Fatty acid biosynthesis in Xenorhabdus cabanillasii

Class: Lipid metabolism. Proteins placed by automatic annotation (unreviewed entries).

Member: enoyl-[acyl-carrier-protein] reductase (NADH) (EC 1.3.1.9). Genes: BDD26_2909 (A0A3D9UEW7)
  a 2,3-saturated acyl-[ACP] + NAD(+) = a (2E)-enoyl-[ACP] + NADH + H(+) [RHEA:10240]
Member: beta-ketoacyl-[acyl-carrier-protein] synthase III (EC 2.3.1.180). Genes: fabH (BDD26_1032, A0A3D9UA99), fabH (BDD26_2639, A0A3D9UEX9)
  malonyl-[ACP] + acetyl-CoA + H(+) = 3-oxobutanoyl-[ACP] + CO2 + CoA [RHEA:12080]
Member: 3-hydroxyacyl-[acyl-carrier-protein] dehydratase (EC 4.2.1.59); trans-2-decenoyl-[acyl-carrier-protein] isomerase (EC 5.3.3.14). Genes: fabA (BDD26_3679, A0A3D9UVD5)
  a (3R)-hydroxyacyl-[ACP] = a (2E)-enoyl-[ACP] + H2O [RHEA:13097]
  (3R)-hydroxydecanoyl-[ACP] = (2E)-decenoyl-[ACP] + H2O [RHEA:41860]
  (2E)-decenoyl-[ACP] = (3Z)-decenoyl-[ACP] [RHEA:23568]
Member: 3-oxoacyl-[acyl-carrier-protein] reductase (EC 1.1.1.100). Genes: BDD26_2641 (A0A3D9UEJ5)
  a (3R)-hydroxyacyl-[ACP] + NADP(+) = a 3-oxoacyl-[ACP] + NADPH + H(+) [RHEA:17397]
Member: beta-ketoacyl-[acyl-carrier-protein] synthase I (EC 2.3.1.41). Genes: BDD26_2467 (A0A3D9UNT0)
  a fatty acyl-[ACP] + malonyl-[ACP] + H(+) = a 3-oxoacyl-[ACP] + holo-[ACP] + CO2 [RHEA:22836]
  (3Z)-decenoyl-[ACP] + malonyl-[ACP] + H(+) = 3-oxo-(5Z)-dodecenoyl-[ACP] + holo-[ACP] + CO2 [RHEA:54940]
Member: beta-ketoacyl-[acyl-carrier-protein] synthase I (EC 2.3.1.41); beta-ketoacyl-[acyl-carrier-protein] synthase II (EC 2.3.1.179). Genes: BDD26_2643 (A0A3D9USX5)
  a fatty acyl-[ACP] + malonyl-[ACP] + H(+) = a 3-oxoacyl-[ACP] + holo-[ACP] + CO2 [RHEA:22836]
  (9Z)-hexadecenoyl-[ACP] + malonyl-[ACP] + H(+) = 3-oxo-(11Z)-octadecenoyl-[ACP] + holo-[ACP] + CO2 [RHEA:55040]
Member: [acyl-carrier-protein] S-malonyltransferase (EC 2.3.1.39). Genes: BDD26_2640 (A0A3D9UE92)
  holo-[ACP] + malonyl-CoA = malonyl-[ACP] + CoA [RHEA:41792]
Other members. Genes: BDD26_0491 (A0A3D9U8Z9), acpP (BDD26_0577, A0A3D9U983), BDD26_0565 (A0A3D9U9V9), BDD26_0568 (A0A3D9UDL4), acpP (BDD26_2642, A0A3D9UIP3), BDD26_2488 (A0A3D9UM15), BDD26_2497 (A0A3D9UNW0), BDD26_3206 (A0A3D9UQT1), BDD26_2901 (A0A3D9UTJ9), BDD26_3213 (A0A3D9UUD4)
